Organism: Aegilops tauschii
Source: PlantRegMap
Method: promoter scan with the factor's binding motif, no further support

Genes with the motif in their promoter (1644):
EPlATAG00000000144, EPlATAG00000000158, EPlATAG00000000164, EPlATAG00000000187, EPlATAG00000000196, EPlATAG00000000237, EPlATAG00000000244, EPlATAG00000000275, EPlATAG00000000325, EPlATAG00000000341, EPlATAG00000000389, EPlATAG00000000399, EPlATAG00000000428, EPlATAG00000000458, EPlATAG00000000471, EPlATAG00000000506, EPlATAG00000000516, EPlATAG00000000527, EPlATAG00000000536, EPlATAG00000000560, EPlATAG00000000578, EPlATAG00000000647, EPlATAG00000000649, EPlATAG00000000713, EPlATAG00000000769,
EPlATAG00000000778, EPlATAG00000000807, EPlATAG00000000868, EPlATAG00000000878, EPlATAG00000000879, EPlATAG00000000893, EPlATAG00000000961, EPlATAG00000000973, EPlATAG00000001012, EPlATAG00000001036, EPlATAG00000001046, EPlATAG00000001091, EPlATAG00000001125, EPlATAG00000001127, EPlATAG00000001133, EPlATAG00000001151, EPlATAG00000001202, EPlATAG00000001216, EPlATAG00000001225, EPlATAG00000001270, EPlATAG00000001288, EPlATAG00000001340, EPlATAG00000001386, EPlATAG00000001421, EPlATAG00000001422,
EPlATAG00000001472, EPlATAG00000001479, EPlATAG00000001486, EPlATAG00000001497, EPlATAG00000001525, EPlATAG00000001539, EPlATAG00000001578, EPlATAG00000001616, EPlATAG00000001637, EPlATAG00000001642, EPlATAG00000001661, EPlATAG00000001662, EPlATAG00000001663, EPlATAG00000001668, EPlATAG00000001679, EPlATAG00000001689, EPlATAG00000001741, EPlATAG00000001788, EPlATAG00000001791, EPlATAG00000001864, EPlATAG00000001867, EPlATAG00000001893, EPlATAG00000001904, EPlATAG00000001927, EPlATAG00000002030,
EPlATAG00000002093, EPlATAG00000002104, EPlATAG00000002147, EPlATAG00000002153, EPlATAG00000002160, EPlATAG00000002181, EPlATAG00000002185, EPlATAG00000002193, EPlATAG00000002226, EPlATAG00000002231, EPlATAG00000002265, EPlATAG00000002282, EPlATAG00000002289, EPlATAG00000002296, EPlATAG00000002317, EPlATAG00000002373, EPlATAG00000002376, EPlATAG00000002431, EPlATAG00000002451, EPlATAG00000002499, EPlATAG00000002502, EPlATAG00000002511, EPlATAG00000002538, EPlATAG00000002574, EPlATAG00000002584,
EPlATAG00000002639, EPlATAG00000002641, EPlATAG00000002687, EPlATAG00000002698, EPlATAG00000002711, EPlATAG00000002745, EPlATAG00000002751, EPlATAG00000002765, EPlATAG00000002774, EPlATAG00000002780, EPlATAG00000002781, EPlATAG00000002794, EPlATAG00000002806, EPlATAG00000002881, EPlATAG00000002900, EPlATAG00000002957, EPlATAG00000003034, EPlATAG00000003070, EPlATAG00000003094, EPlATAG00000010022, EPlATAG00000010030, EPlATAG00000010056, F775_00003, F775_00038, F775_00052,
F775_00079, F775_00081, F775_00095, F775_00112, F775_00167, F775_00193, F775_00194, F775_00211, F775_00218, F775_00254, F775_00293, F775_00376, F775_00409, F775_00438, F775_00451, F775_00471, F775_00481, F775_00491, F775_00504, F775_00561, F775_00591, F775_00636, F775_00646, F775_00657, F775_00679,
F775_00709, F775_00714, F775_00742, F775_00744, F775_00746, F775_00750, F775_00752, F775_00788, F775_00797, F775_00799, F775_00824, F775_00846, F775_00857, F775_00861, F775_00877, F775_00895, F775_00919, F775_00956, F775_01027, F775_01040, F775_01058, F775_01223, F775_01240, F775_01245, F775_01269,
F775_01277, F775_01281, F775_01286, F775_01311, F775_01367, F775_01376, F775_01392, F775_01528, F775_01538, F775_01585, F775_01597, F775_01609, F775_01636, F775_01644, F775_01673, F775_01687, F775_01691, F775_01702, F775_01712, F775_01715, F775_01740, F775_01754, F775_01836, F775_01868, F775_01875,
F775_01889, F775_01894, F775_01913, F775_01915, F775_01937, F775_02016, F775_02070, F775_02081, F775_02083, F775_02093, F775_02109, F775_02174, F775_02176, F775_02185, F775_02191, F775_02198, F775_02206, F775_02212, F775_02251, F775_02268, F775_02294, F775_02324, F775_02331, F775_02341, F775_02420,
F775_02423, F775_02497, F775_02498, F775_02506, F775_02525, F775_02536, F775_02586, F775_02616, F775_02627, F775_02632, F775_02676, F775_02680, F775_02708, F775_02710, F775_02720, F775_02737, F775_02804, F775_02835, F775_02853, F775_02858, F775_02878, F775_02903, F775_02905, F775_02918, F775_02941,
F775_02961, F775_02962, F775_02963, F775_02990, F775_03014, F775_03021, F775_03025, F775_03032, F775_03038, F775_03048, F775_03060, F775_03068, F775_03069, F775_03121, F775_03127, F775_03144, F775_03186, F775_03231, F775_03246, F775_03288, F775_03297, F775_03299, F775_03317, F775_03322, F775_03388,
F775_03407, F775_03414, F775_03423, F775_03442, F775_03446, F775_03457, F775_03481, F775_03499, F775_03505, F775_03522, F775_03538, F775_03543, F775_03600, F775_03607, F775_03611, F775_03617, F775_03626, F775_03636, F775_03651, F775_03685, F775_03698, F775_03721, F775_03728, F775_03776, F775_03884,
F775_03886, F775_03895, F775_03919, F775_03963, F775_03976, F775_03978, F775_04001, F775_04032, F775_04034, F775_04036, F775_04063, F775_04078, F775_04080, F775_04092, F775_04123, F775_04167, F775_04190, F775_04198, F775_04244, F775_04254, F775_04274, F775_04300, F775_04347, F775_04351, F775_04477,
F775_04484, F775_04488, F775_04494, F775_04526, F775_04546, F775_04547, F775_04558, F775_04590, F775_04597, F775_04617, F775_04663, F775_04675, F775_04695, F775_04711, F775_04736, F775_04766, F775_04768, F775_04817, F775_04846, F775_04852, F775_04899, F775_04904, F775_04911, F775_04936, F775_04948,
F775_05001, F775_05029, F775_05031, F775_05042, F775_05054, F775_05056, F775_05057, F775_05060, F775_05070, F775_05071, F775_05073, F775_05117, F775_05120, F775_05156, F775_05183, F775_05188, F775_05203, F775_05240, F775_05296, F775_05336, F775_05342, F775_05361, F775_05433, F775_05436, F775_05459,
F775_05461, F775_05487, F775_05504, F775_05540, F775_05552, F775_05560, F775_05566, F775_05576, F775_05589, F775_05600, F775_05610, F775_05629, F775_05650, F775_05664, F775_05676, F775_05731, F775_05752, F775_05764, F775_05767, F775_05826, F775_05848, F775_05858, F775_05884, F775_05909, F775_05926,
F775_05966, F775_05980, F775_06003, F775_06018, F775_06034, F775_06046, F775_06151, F775_06208, F775_06212, F775_06213, F775_06219, F775_06239, F775_06244, F775_06258, F775_06279, F775_06291, F775_06316, F775_06325, F775_06362, F775_06408, F775_06459, F775_06467, F775_06487, F775_06513, F775_06545,
F775_06548, F775_06624, F775_06669, F775_06670, F775_06733, F775_06785, F775_06798, F775_06804, F775_06849, F775_06854, F775_06884, F775_06901, F775_06912, F775_06924, F775_06932, F775_06971, F775_06973, F775_06982, F775_07006, F775_07033, F775_07048, F775_07077, F775_07078, F775_07099, F775_07105,
F775_07131, F775_07148, F775_07155, F775_07235, F775_07261, F775_07315, F775_07325, F775_07336, F775_07350, F775_07351, F775_07355, F775_07415, F775_07418, F775_07445, F775_07447, F775_07483, F775_07501, F775_07561, F775_07572, F775_07666, F775_07672, F775_07695, F775_07735, F775_07746, F775_07762,
F775_07781, F775_07787, F775_07792, F775_07861, F775_07865, F775_07933, F775_07946, F775_07961, F775_08009, F775_08026, F775_08037, F775_08047, F775_08051, F775_08085, F775_08119, F775_08130, F775_08132, F775_08174, F775_08182, F775_08208, F775_08212, F775_08221, F775_08224, F775_08238, F775_08241,
F775_08252, F775_08267, F775_08287, F775_08366, F775_08372, F775_08385, F775_08414, F775_08469, F775_08473, F775_08500, F775_08514, F775_08529, F775_08546, F775_08640, F775_08649, F775_08681, F775_08696, F775_08699, F775_08707, F775_08760, F775_08762, F775_08784, F775_08802, F775_08812, F775_08854,
F775_08909, F775_08919, F775_08943, F775_08958, F775_08967, F775_08978, F775_08981, F775_09012, F775_09019, F775_09025, F775_09032, F775_09046, F775_09082, F775_09092, F775_09097, F775_09107, F775_09140, F775_09261, F775_09291, F775_09324, F775_09331, F775_09381, F775_09408, F775_09426, F775_09501,
F775_09517, F775_09537, F775_09539, F775_09546, F775_09566, F775_09567, F775_09568, F775_09601, F775_09622, F775_09635, F775_09677, F775_09707, F775_09786, F775_09793, F775_09825, F775_09830, F775_09842, F775_09872, F775_09874, F775_09885, F775_09925, F775_09932, F775_09953, F775_09967, F775_09976,
F775_09979, F775_09982, F775_10082, F775_10083, F775_10109, F775_10161, F775_10187, F775_10208, F775_10237, F775_10239, F775_10246, F775_10264, F775_10268, F775_10274, F775_10289, F775_10375, F775_10410, F775_10414, F775_10421, F775_10444, F775_10446, F775_10459, F775_10467, F775_10482, F775_10486,
F775_10488, F775_10504, F775_10532, F775_10585, F775_10595, F775_10666, F775_10680, F775_10684, F775_10741, F775_10886, F775_10888, F775_10938, F775_10943, F775_10952, F775_10955, F775_11014, F775_11028, F775_11036, F775_11054, F775_11088, F775_11106, F775_11196, F775_11219, F775_11228, F775_11233,
F775_11246, F775_11290, F775_11315, F775_11318, F775_11324, F775_11338, F775_11342, F775_11349, F775_11357, F775_11358, F775_11371, F775_11413, F775_11433, F775_11434, F775_11455, F775_11458, F775_11557, F775_11572, F775_11586, F775_11636, F775_11661, F775_11707, F775_11739, F775_11753, F775_11769,
F775_11783, F775_11790, F775_11791, F775_11808, F775_11813, F775_11904, F775_11908, F775_11912, F775_11913, F775_11935, F775_11942, F775_11966, F775_12010, F775_12013, F775_12047, F775_12090, F775_12139, F775_12147, F775_12181, F775_12187, F775_12255, F775_12294, F775_12330, F775_12397, F775_12511,
F775_12553, F775_12555, F775_12579, F775_12600, F775_12611, F775_12647, F775_12695, F775_12764, F775_12765, F775_12820, F775_12825, F775_12833, F775_12869, F775_12870, F775_12877, F775_12901, F775_12906, F775_12916, F775_12951, F775_13008, F775_13013, F775_13022, F775_13030, F775_13033, F775_13106,
F775_13107, F775_13124, F775_13134, F775_13176, F775_13249, F775_13255, F775_13296, F775_13303, F775_13307, F775_13324, F775_13343, F775_13378, F775_13403, F775_13432, F775_13433, F775_13508, F775_13594, F775_13665, F775_13687, F775_13701, F775_13704, F775_13705, F775_13720, F775_13725, F775_13727,
F775_13740, F775_13772, F775_13773, F775_13827, F775_13845, F775_13870, F775_13873, F775_13904, F775_13913, F775_13932, F775_13960, F775_13979, F775_13984, F775_13994, F775_14008, F775_14041, F775_14071, F775_14079, F775_14086, F775_14124, F775_14125, F775_14126, F775_14134, F775_14142, F775_14143,
F775_14146, F775_14183, F775_14195, F775_14221, F775_14246, F775_14254, F775_14256, F775_14278, F775_14282, F775_14302, F775_14342, F775_14354, F775_14373, F775_14377, F775_14386, F775_14414, F775_14429, F775_14439, F775_14458, F775_14487, F775_14493, F775_14503, F775_14537, F775_14543, F775_14553,
F775_14575, F775_14595, F775_14638, F775_14704, F775_14735, F775_14755, F775_14757, F775_14780, F775_14802, F775_14819, F775_14883, F775_14913, F775_14924, F775_14938, F775_14942, F775_14951, F775_14957, F775_14958, F775_14976, F775_15047, F775_15053, F775_15062, F775_15063, F775_15084, F775_15123,
F775_15198, F775_15205, F775_15215, F775_15254, F775_15255, F775_15256, F775_15258, F775_15315, F775_15316, F775_15324, F775_15357, F775_15408, F775_15417, F775_15473, F775_15478, F775_15525, F775_15534, F775_15561, F775_15569, F775_15570, F775_15646, F775_15647, F775_15648, F775_15673, F775_15699,
F775_15747, F775_15750, F775_15759, F775_15784, F775_15792, F775_15809, F775_15813, F775_15863, F775_15873, F775_15882, F775_15891, F775_15894, F775_15975, F775_15991, F775_16026, F775_16047, F775_16056, F775_16068, F775_16070, F775_16133, F775_16138, F775_16150, F775_16176, F775_16244, F775_16253,
F775_16264, F775_16266, F775_16277, F775_16383, F775_16391, F775_16409, F775_16465, F775_16556, F775_16626, F775_16629, F775_16689, F775_16732, F775_16738, F775_16777, F775_16833, F775_16856, F775_16871, F775_16884, F775_16885, F775_16911, F775_16921, F775_16923, F775_16959, F775_17061, F775_17126,
F775_17127, F775_17163, F775_17165, F775_17166, F775_17215, F775_17224, F775_17239, F775_17254, F775_17315, F775_17320, F775_17321, F775_17338, F775_17340, F775_17346, F775_17359, F775_17365, F775_17483, F775_17484, F775_17489, F775_17507, F775_17529, F775_17532, F775_17565, F775_17582, F775_17591,
F775_17643, F775_17648, F775_17670, F775_17689, F775_17745, F775_17758, F775_17777, F775_17778, F775_17784, F775_17850, F775_17855, F775_17860, F775_17863, F775_17876, F775_17904, F775_17914, F775_17935, F775_17948, F775_17990, F775_18041, F775_18075, F775_18155, F775_18164, F775_18183, F775_18247,
F775_18273, F775_18278, F775_18322, F775_18332, F775_18338, F775_18376, F775_18390, F775_18415, F775_18491, F775_18524, F775_18548, F775_18588, F775_18603, F775_18641, F775_18664, F775_18675, F775_18689, F775_18693, F775_18721, F775_18820, F775_18840, F775_18847, F775_18871, F775_18882, F775_18940,
F775_18959, F775_18960, F775_18985, F775_18990, F775_19002, F775_19022, F775_19023, F775_19068, F775_19106, F775_19130, F775_19174, F775_19175, F775_19226, F775_19242, F775_19244, F775_19258, F775_19259, F775_19334, F775_19401, F775_19433, F775_19482, F775_19487, F775_19508, F775_19524, F775_19581,
F775_19638, F775_19641, F775_19661, F775_19663, F775_19680, F775_19703, F775_19742, F775_19758, F775_19764, F775_19804, F775_19873, F775_19948, F775_19956, F775_20002, F775_20008, F775_20022, F775_20062, F775_20064, F775_20075, F775_20096, F775_20101, F775_20115, F775_20122, F775_20147, F775_20149,
F775_20154, F775_20157, F775_20195, F775_20196, F775_20197, F775_20203, F775_20230, F775_20239, F775_20377, F775_20474, F775_20505, F775_20590, F775_20595, F775_20654, F775_20658, F775_20743, F775_20749, F775_20756, F775_20794, F775_20795, F775_20821, F775_20835, F775_20868, F775_20873, F775_20928,
F775_20941, F775_20943, F775_20967, F775_20968, F775_21050, F775_21065, F775_21077, F775_21101, F775_21108, F775_21136, F775_21153, F775_21242, F775_21264, F775_21290, F775_21296, F775_21308, F775_21309, F775_21311, F775_21329, F775_21373, F775_21378, F775_21405, F775_21414, F775_21416, F775_21426,
F775_21447, F775_21468, F775_21516, F775_21555, F775_21573, F775_21574, F775_21587, F775_21617, F775_21712, F775_21732, F775_21777, F775_21819, F775_21841, F775_21861, F775_21869, F775_21911, F775_21919, F775_21925, F775_21928, F775_21947, F775_21951, F775_21963, F775_21964, F775_21968, F775_22022,
F775_22037, F775_22049, F775_22055, F775_22081, F775_22089, F775_22182, F775_22209, F775_22223, F775_22266, F775_22272, F775_22345, F775_22381, F775_22400, F775_22447, F775_22466, F775_22506, F775_22507, F775_22546, F775_22557, F775_22615, F775_22783, F775_22801, F775_22836, F775_22865, F775_22899,
F775_22907, F775_22910, F775_22936, F775_23009, F775_23022, F775_23062, F775_23070, F775_23082, F775_23083, F775_23095, F775_23096, F775_23113, F775_23158, F775_23175, F775_23179, F775_23214, F775_23247, F775_23277, F775_23432, F775_23453, F775_23461, F775_23464, F775_23477, F775_23536, F775_23546,
F775_23588, F775_23617, F775_23640, F775_23651, F775_23652, F775_23738, F775_23745, F775_23757, F775_23782, F775_23792, F775_23819, F775_23871, F775_23880, F775_23888, F775_23915, F775_23924, F775_23928, F775_23930, F775_23933, F775_23956, F775_23957, F775_24008, F775_24012, F775_24038, F775_24045,
F775_24054, F775_24073, F775_24075, F775_24082, F775_24087, F775_24159, F775_24202, F775_24219, F775_24222, F775_24223, F775_24254, F775_24263, F775_24285, F775_24302, F775_24313, F775_24354, F775_24357, F775_24382, F775_24389, F775_24400, F775_24418, F775_24492, F775_24536, F775_24542, F775_24544,
F775_24555, F775_24579, F775_24618, F775_24631, F775_24660, F775_24709, F775_24731, F775_24776, F775_24799, F775_24826, F775_24845, F775_24859, F775_24899, F775_24921, F775_24935, F775_24979, F775_24986, F775_24997, F775_25010, F775_25036, F775_25059, F775_25086, F775_25087, F775_25095, F775_25138,
F775_25176, F775_25241, F775_25252, F775_25297, F775_25310, F775_25317, F775_25401, F775_25428, F775_25432, F775_25444, F775_25447, F775_25448, F775_25471, F775_25520, F775_25529, F775_25554, F775_25601, F775_25614, F775_25624, F775_25643, F775_25703, F775_25719, F775_25750, F775_25785, F775_25799,
F775_25833, F775_25839, F775_25874, F775_25894, F775_25973, F775_25983, F775_26038, F775_26044, F775_26051, F775_26106, F775_26142, F775_26146, F775_26186, F775_26193, F775_26232, F775_26274, F775_26280, F775_26347, F775_26349, F775_26351, F775_26362, F775_26410, F775_26417, F775_26467, F775_26568,
F775_26601, F775_26606, F775_26668, F775_26731, F775_26735, F775_26779, F775_26799, F775_26808, F775_26816, F775_26856, F775_26873, F775_26899, F775_26907, F775_26948, F775_26960, F775_26992, F775_27088, F775_27111, F775_27137, F775_27141, F775_27172, F775_27186, F775_27213, F775_27226, F775_27233,
F775_27248, F775_27264, F775_27265, F775_27296, F775_27300, F775_27304, F775_27359, F775_27376, F775_27392, F775_27435, F775_27479, F775_27496, F775_27529, F775_27544, F775_27546, F775_27558, F775_27619, F775_27628, F775_27657, F775_27665, F775_27680, F775_27705, F775_27726, F775_27732, F775_27755,
F775_27832, F775_27852, F775_27865, F775_27896, F775_27913, F775_27914, F775_27923, F775_27930, F775_27987, F775_28015, F775_28037, F775_28043, F775_28046, F775_28059, F775_28074, F775_28075, F775_28082, F775_28112, F775_28120, F775_28127, F775_28169, F775_28202, F775_28215, F775_28232, F775_28272,
F775_28300, F775_28320, F775_28322, F775_28353, F775_28361, F775_28370, F775_28441, F775_28463, F775_28484, F775_28560, F775_28620, F775_28646, F775_28649, F775_28666, F775_28671, F775_28687, F775_28704, F775_28852, F775_28869, F775_28891, F775_28913, F775_28926, F775_28941, F775_28983, F775_29013,
F775_29034, F775_29078, F775_29079, F775_29082, F775_29103, F775_29105, F775_29120, F775_29175, F775_29187, F775_29210, F775_29231, F775_29243, F775_29267, F775_29298, F775_29322, F775_29362, F775_29396, F775_29400, F775_29404, F775_29423, F775_29481, F775_29490, F775_29493, F775_29507, F775_29564,
F775_29579, F775_29626, F775_29670, F775_29702, F775_29705, F775_29738, F775_29754, F775_29773, F775_29790, F775_29805, F775_29809, F775_29825, F775_29826, F775_29833, F775_29855, F775_29857, F775_29861, F775_29863, F775_29866, F775_29903, F775_29972, F775_30039, F775_30052, F775_30095, F775_30109,
F775_30157, F775_30182, F775_30190, F775_30208, F775_30271, F775_30274, F775_30318, F775_30361, F775_30366, F775_30421, F775_30439, F775_30444, F775_30454, F775_30462, F775_30478, F775_30494, F775_30505, F775_30513, F775_30529, F775_30533, F775_30560, F775_30624, F775_30643, F775_30646, F775_30648,
F775_30650, F775_30677, F775_30685, F775_30693, F775_30696, F775_30705, F775_30710, F775_30731, F775_30746, F775_30748, F775_30763, F775_30810, F775_30829, F775_30861, F775_30864, F775_30866, F775_30917, F775_30971, F775_30972, F775_30978, F775_30981, F775_30984, F775_30990, F775_30999, F775_31012,
F775_31030, F775_31037, F775_31041, F775_31053, F775_31059, F775_31174, F775_31257, F775_31259, F775_31260, F775_31265, F775_31293, F775_31368, F775_31424, F775_31467, F775_31513, F775_31532, F775_31541, F775_31549, F775_31573, F775_31580, F775_31582, F775_31595, F775_31637, F775_31640, F775_31643,
F775_31650, F775_31653, F775_31679, F775_31694, F775_31713, F775_31794, F775_31801, F775_31809, F775_31827, F775_31871, F775_31873, F775_31884, F775_31927, F775_31945, F775_31952, F775_32012, F775_32017, F775_32055, F775_32070, F775_32085, F775_32133, F775_32198, F775_32229, F775_32232, F775_32255,
F775_32258, F775_32264, F775_32280, F775_32299, F775_32319, F775_32434, F775_32450, F775_32458, F775_32474, F775_32475, F775_32512, F775_32516, F775_32517, F775_32522, F775_32529, F775_32573, F775_32585, F775_32613, F775_32624, F775_32625, F775_32627, F775_32634, F775_32650, F775_32657, F775_32677,
F775_32689, F775_32723, F775_32766, F775_32780, F775_32800, F775_32817, F775_32836, F775_32868, F775_32902, F775_32905, F775_32992, F775_33022, F775_33081, F775_33102, F775_33143, F775_33210, F775_33225, F775_33228, F775_33236, F775_33243, F775_33249, F775_33258, F775_33259, F775_33298, F775_42259,
F775_42305, F775_42318, F775_42324, F775_42369, F775_42404, F775_42451, F775_42455, F775_42472, F775_42492, F775_42511, F775_42513, F775_42546, F775_42548, F775_42555, F775_42558, F775_42616, F775_42690, F775_42695, F775_42793, F775_42814, F775_42826, F775_42838, F775_42843, F775_42856, F775_42865,
F775_42875, F775_42901, F775_42913, F775_42915, F775_42918, F775_42938, F775_42946, F775_42952, F775_42983, F775_43048, F775_43059, F775_43072, F775_43089, F775_43093, F775_43109, F775_43148, F775_43176, F775_43224, F775_43282, F775_43296, F775_43352, F775_43357, F775_43406, F775_43410, F775_43451,
F775_43489, F775_43491, F775_43493, F775_43516, F775_43545, F775_43550, F775_43594, F775_43604, F775_43687, F775_43688, F775_43702, F775_43741, F775_43751, F775_43786, F775_43794, F775_43796, F775_43801, F775_43915, F775_43920, F775_43924, F775_43953, F775_43957, F775_43992, F775_52112, F775_52134,
F775_52136, F775_52151, F775_52156, F775_52201, F775_52252, F775_52261, F775_52284, F775_52322, F775_52357, F775_52372, F775_52443, F775_52465, F775_52486, F775_52494, F775_52594, F775_52601, F775_52628, F775_52643, F775_52683

Regulon: F775_02481 targets
